Organism: Coniochaeta ligniaria NRRL 30616. Proteins placed by automatic annotation (unreviewed entries).

Other members. Genes: CONLIGDRAFT_596910 (A0A1J7JL02)

Pathway: ergosterol biosynthesis (steroid metabolism) in Coniochaeta ligniaria NRRL 30616.
